Pyruvate metabolism in Macrococcoides caseolyticum JCSC5402
Subsystem of KBase model GCF_000010585.1, a genome-scale metabolic model of Macrococcoides caseolyticum JCSC5402. It holds 9 reactions and 10 genes.
The model file names no subsystems; reactions are grouped by the subsystem or pathway that their identifiers have in BiGG, VMH, KEGG or MetaCyc, so a group may be only a fragment of its pathway.

- 2 Cytochrome c3+ + D-Lactate <=> Pyruvate + 2 H+ + 2 Cytochrome c2+ in the cytosol. (R)-Lactate:ferricytochrome-c 2-oxidoreductase (EC 1.1.2.4), encoded by MCCL_RS00370.
- NAD + D-Lactate <=> NADH + Pyruvate + H+ in the cytosol. (R)-Lactate:NAD+ oxidoreductase (EC 1.1.1.28), encoded by MCCL_RS00370.
- 2 Cytochrome c3+ + L-Lactate <=> Pyruvate + 2 H+ + 2 Cytochrome c2+ in the cytosol. (S)-Lactate:ferricytochrome-c 2-oxidoreductase (EC 1.1.2.3), encoded by MCCL_RS01335 and MCCL_RS00840.
- ATP + Phosphate + Pyruvate <=> PPi + AMP + Phosphoenolpyruvate + 2 H+ in the cytosol. ATP:pyruvate,phosphate phosphotransferase (EC 2.7.9.1), encoded by MCCL_RS01515.
- Acetyl-CoA + Formate <=> CoA + Pyruvate in the cytosol. Acetyl-CoA:formate C-acetyltransferase (EC 2.3.1.54), encoded by MCCL_RS02345 or MCCL_RS02340.
- H2O + NAD + L-Lactaldehyde <=> NADH + 2 H+ + L-Lactate in the cytosol. (S)-lactaldehyde:NAD+ oxidoreductase (EC 1.2.1.-, 1.2.1.21, 1.2.1.22), encoded by MCCL_RS02130.
- H2O + Acetylphosphate => Phosphate + Acetate + H+ in the cytosol. Acetyl phosphate phosphohydrolase (EC 3.6.1.7), encoded by MCCL_RS05925.
- H2O + Acetyl-CoA + Glyoxalate => CoA + H+ + L-Malate in the cytosol. acetyl-CoA:glyoxylate C-acetyltransferase (thioester-hydrolysing, carboxymethyl-forming) (EC 2.3.3.9, 4.1.3.2), no gene assigned.
- FAD + H+ + L-Malate <=> Oxaloacetate + FADH2 in the cytosol. (S)-Malate:(acceptor) oxidoreductase (EC 1.1.5.4), encoded by MCCL_RS01980 and MCCL_RS02115.